Protein lipoylation via endogenous pathway in Sphingomonas glacialis

Class: Protein modification. Proteins placed by automatic annotation (unreviewed entries).

Sub-pathway: protein N(6)-(lipoyl)lysine from octanoyl-[acyl-carrier-protein]
Step 1 of 2: lipoyl(octanoyl) transferase (EC 2.3.1.181). Genes: lipB (EAH76_09560, A0A502G0L6)
  octanoyl-[ACP] + L-lysyl-[protein] = N(6)-octanoyl-L-lysyl-[protein] + holo-[ACP] + H(+) [RHEA:17665]
Step 2 of 2: lipoyl synthase (EC 2.8.1.8). Genes: lipA (EAH76_04590, A0A502FX37)
  [[Fe-S] cluster scaffold protein carrying a second [4Fe-4S](2+) cluster] + N(6)-octanoyl-L-lysyl-[protein] + 2 oxidized [2Fe-2S]-[ferredoxin] + 2 S-adenosyl-L-methionine + 4 H(+) = [[Fe-S] cluster scaffold protein] + N(6)-[(R)-dihydrolipoyl]-L-lysyl-[protein] + 4 Fe(3+) + 2 hydrogen sulfide + 2 5'-deoxyadenosine + 2 L-methionine + 2 reduced [2Fe-2S]-[ferredoxin] [RHEA:16585]
